Sulfur metabolism - Selenomonas sp. oral taxon 920
KEGG pathway selt00920
Organism: Selenomonas sp. oral taxon 920 (Prokaryotes > Bacteria > other Bacillota > Selenomonas)
Derived from the reference map by orthology, which does not show that the pathway is active here.
Class: Metabolism > Energy metabolism

Sulfur is an essential element for life and the metabolism of organic sulfur compounds plays an important role in the global sulfur cycle. Sulfur occurs in various oxidation states ranging from +6 in sulfate to -2 in sulfide (H2S). Sulfate reduction can occur in both an energy consuming assimilatory pathway and an energy producing dissimilatory pathway. The assimilatory pathway, which is found in a wide range of organisms, produces reduced sulfur compounds for the biosynthesis of S-containing amino acids and does not lead to direct excretion of sulfide. In the dissimilatory pathway, which is restricted to obligatory anaerobic bacterial and archaeal lineages, sulfate (or sulfur) is the terminal electron acceptor of the respiratory chain producing large quantities of inorganic sulfide. Both pathways start from the activation of sulfate by reaction with ATP to form adenylyl sulfate (APS). In the assimilatory pathway APS is converted to 3'-phosphoadenylyl sulfate (PAPS) and then reduced to sulfite, and sulfite is further reduced to sulfide by the assimilatory sulfite reductase. In the dissimilatory pathway APS is directly reduced to sulfite, and sulfite is further reduced to sulfide by the dissimilatory sulfite reductase. The capacity for oxidation of sulfur is quite widespread among bacteria and archaea, comprising phototrophs and chemolithoautotrophs. The SOX (sulfur-oxidation) system is a well-known sulfur oxidation pathway and is found in both photosynthetic and non-photosynthetic sulfur-oxidizing bacteria. Green sulfur bacteria and purple sulfur bacteria carry out anoxygenic photosynthesis with reduced sulfur compounds such as sulfide and elemental sulfur, as well as thiosulfate (in some species with the SOX system), as the electron donor for photoautotrophic growth. In some chemolithoautotrophic sulfur oxidizers (such as Thiobacillus denitrificans), it has been suggested that dissimilatory sulfur reduction enzymes operate in the reverse direction, forming a sulfur oxidation pathway from sulfite to APS and then to sulfate.

Cysteine biosynthesis, serine => cysteine (module M00021, complete in this genome):
Step 1: L-Serine => O-Acetyl-L-serine. L-Serine + Acetyl-CoA <=> O-Acetyl-L-serine + CoA (R00586, EC 2.3.1.30). Catalysed by serine O-acetyltransferase: BCS37_07625.
Step 2: O-Acetyl-L-serine + Hydrogen sulfide => L-Cysteine. O-Acetyl-L-serine + Hydrogen sulfide <=> L-Cysteine + Acetate (R00897, EC 2.5.1.47). Catalysed by cysteine synthase: BCS37_01675.

Further reactions:
  3'-Phosphoadenylyl sulfate => Sulfite. Thioredoxin + 3'-Phosphoadenylyl sulfate <=> Thioredoxin disulfide + Sulfite + Adenosine 3',5'-bisphosphate (R02021, EC 1.8.4.8). Catalysed by phosphoadenosine phosphosulfate reductase: BCS37_03005.
  3'-Phosphoadenylyl sulfate => Adenylyl sulfate. 3'-Phosphoadenylyl sulfate + H2O <=> Adenylyl sulfate + Orthophosphate (R00508, EC 3.1.3.7). Catalysed by bifunctional oligoribonuclease and PAP phosphatase NrnA: BCS37_03805.
  O-Succinyl-L-homoserine + Hydrogen sulfide => Succinate + L-Homocysteine. O-Succinyl-L-homoserine + Hydrogen sulfide <=> L-Homocysteine + Succinate (R01288, EC 2.5.1.48). Catalysed by cystathionine gamma-synthase: BCS37_01685.
  L-Homoserine => O-Succinyl-L-homoserine. Succinyl-CoA + L-Homoserine <=> CoA + O-Succinyl-L-homoserine (R01777, EC 2.3.1.46). Catalysed by homoserine O-acetyltransferase/O-succinyltransferase: BCS37_10740; homoserine O-succinyltransferase/O-acetyltransferase: BCS37_09405.

Modules complete in this genome:
  Cysteine biosynthesis, serine => cysteine (M00021)
